Organism: Elaphomyces granulatus. Proteins placed by automatic annotation (unreviewed entries).

Sub-pathway: prephenate from chorismate
Step 1 of 1: chorismate mutase (EC 5.4.99.5). Genes: Egran_03040 (A0A232LYT8)
  chorismate = prephenate [RHEA:13897]

Pathway: prephenate biosynthesis (metabolic intermediate biosynthesis) in Elaphomyces granulatus.
